Pathway: Various types of N-glycan biosynthesis - Phalacrocorax aristotelis (European shag)
KEGG pathway parx00513
Organism: Phalacrocorax aristotelis (European shag) (Eukaryotes > Animals > Birds > other Neoaves)
Projected from a reference pathway through KEGG orthologs, so not all of it need apply to this organism.
Only part of this genome's gene assignments is listed here.
Class: Metabolism > Glycan biosynthesis and metabolism

[Reactions]
  (Glc)3 (GlcNAc)2 (Man)9 (PP-Dol)1 + Protein asparagine => Dolichyl diphosphate + (Glc)3 (GlcNAc)2 (Man)9 (Asn)1. Protein asparagine + G00008 <=> Dolichyl diphosphate + G00009 (R05976, EC 2.4.99.18). Catalysed by dolichyl-diphosphooligosaccharide---protein glycosyltransferase subunit 4: OST4 (142054212); dolichyl-diphosphooligosaccharide---protein glycosyltransferase: STT3B (142052741), STT3A (142067662); dolichyl-diphosphooligosaccharide---protein glycosyltransferase subunit 1 (ribophorin I): RPN1 (142058599); dolichyl-diphosphooligosaccharide---protein glycosyltransferase subunit 2 (ribophorin II): RPN2 (142064186); dolichyl-diphosphooligosaccharide---protein glycosyltransferase subunit DAD1/OST2: DAD1 (142067752); dolichyl-diphosphooligosaccharide---protein glycosyltransferase subunit DDOST/WBP1: DDOST (142066566); dolichyl-diphosphooligosaccharide---protein glycosyltransferase subunit MAGT1/TUSC3: TUSC3 (142056502), MAGT1 (142062989); oligosaccharyltransferase complex subunit OSTC: OSTC (142056223); transmembrane protein 258: TMEM258 (142058095); dolichyl-diphosphooligosaccharide--protein glycosyltransferase subunit KCP2: KRTCAP2 (142048258).
  (GlcNAc)2 (Man)9 (Asn)1 => (GlcNAc)2 (Man)8 (Asn)1. H2O + G00011 <=> D-Mannose + G10694 (R06722, EC 3.2.1.209). Catalysed by endoplasmic reticulum Man9GlcNAc2 1,2-alpha-mannosidase: MAN1B1 (142065688).
  (GlcNAc)2 (Man)8 (Asn)1 => (GlcNAc)2 (Man)5 (Asn)1. G10694 + 3 H2O <=> G00012 + 3 D-Mannose (R12479, EC 3.2.1.113). Catalysed by mannosyl-oligosaccharide alpha-1,2-mannosidase: MAN1A1 (142054685), MAN1A2 (142063795), MAN1C1 (142066677).
  (GlcNAc)3 (Man)5 (Asn)1 => (GlcNAc)3 (Man)3 (Asn)1. G00013 + 2 H2O <=> G00014 + 2 alpha-D-Mannose (R05984, EC 3.2.1.114). Catalysed by alpha-mannosidase II: MAN2A1 (142050584), MAN2A2 (142060561).
  (GlcNAc)3 (Man)3 (Asn)1 => (GlcNAc)4 (Man)3 (Asn)1. UDP-N-acetyl-D-glucosamine + G00014 <=> UDP + G00015 (R05985, EC 2.4.1.143). Catalysed by alpha-1,6-mannosyl-glycoprotein beta-1,2-N-acetylglucosaminyltransferase: MGAT2 (142062231).
  (GlcNAc)4 (Man)3 (Asn)1 => Core fucose. GDP-L-fucose + G00015 <=> GDP + Core fucose (R05988, EC 2.4.1.68). Catalysed by glycoprotein 6-alpha-L-fucosyltransferase: FUT8 (142062658).
  Core fucose => (Gal)2 (GlcNAc)4 (LFuc)1 (Man)3 (Asn)1. 2 UDP-D-galactose + Core fucose <=> 2 UDP + G00017 (R05989, EC 2.4.1.38). Catalysed by beta-1,4-galactosyltransferase 1: B4GALT1 (142049942); beta-1,4-galactosyltransferase 2: B4GALT2 (142059247); beta-1,4-galactosyltransferase 3: B4GALT3 (142048381), 142063274.
  (GlcNAc)3 (Man)3 (Asn)1 => (GlcNAc)3 (LFuc)1 (Man)3 (Asn)1. GDP-L-fucose + G00014 <=> GDP + G10770 (R09319, EC 2.4.1.68). Catalysed by glycoprotein 6-alpha-L-fucosyltransferase: FUT8.
  (Gal)1 (GlcNAc)3 (LFuc)1 (Man)3 (Asn)1 => (Gal)1 (GlcNAc)2 (LFuc)1 (Man)3 (Asn)1. G13057 + H2O <=> N-Acetyl-D-glucosamine + G13058 (R09323, EC 3.2.1.52). Catalysed by hexosaminidase: 142062360, HEXD (142065168).
  UDP-N-acetyl-D-glucosamine + N-Acetyl-D-glucosaminyldiphosphodolichol <=> UDP + N,N'-Chitobiosyldiphosphodolichol (R05970, EC 2.4.1.141). Catalysed by beta-1,4-N-acetylglucosaminyltransferase: ALG13 (142063222); beta-1,4-N-acetylglucosaminyltransferase: ALG14 (142059384).
  GDP-D-mannose + N,N'-Chitobiosyldiphosphodolichol <=> GDP + G00003 (R05972, EC 2.4.1.142). Catalysed by beta-1,4-mannosyltransferase: ALG1 (142062834).
  GDP-D-mannose + G00003 <=> GDP + G00004 (R05973, EC 2.4.1.132). Catalysed by alpha-1,3/alpha-1,6-mannosyltransferase: ALG2 (142053219).
  UDP-N-acetyl-D-glucosamine + G00015 <=> UDP + G00020 (R05987, EC 2.4.1.145). Catalysed by alpha-1,3-mannosylglycoprotein beta-1,4-N-acetylglucosaminyltransferase A/B: MGAT4D (142056168), MGAT4A (142057389), MGAT4B (142061542).
  G00005 + GDP-D-mannose <=> G10526 + GDP (R06127, EC 2.4.1.131). Catalysed by alpha-1,2-mannosyltransferase: ALG11 (142053952).
  G10526 + GDP-D-mannose <=> G00006 + GDP (R06128, EC 2.4.1.131). Catalysed by alpha-1,2-mannosyltransferase: ALG11.
  GDP-D-mannose + G00004 <=> GDP + G00005 (R06238, EC 2.4.1.257). Catalysed by alpha-1,3/alpha-1,6-mannosyltransferase: ALG2.
  Dolichyl phosphate D-mannose + G00006 <=> Dolichyl phosphate + G10595 (R06258, EC 2.4.1.258). Catalysed by alpha-1,3-mannosyltransferase: ALG3 (142059884).
  Dolichyl phosphate D-mannose + G10596 <=> Dolichyl phosphate + G10597 (R06260, EC 2.4.1.260). Catalysed by alpha-1,6-mannosyltransferase: ALG12 (142051775).
  Dolichyl phosphate D-mannose + G10597 <=> Dolichyl phosphate + G00007 (R06261, EC 2.4.1.261). Catalysed by alpha-1,2-mannosyltransferase: ALG9 (142067619).

[Interactions and regulation (reference wiring, genes placed by orthology)]
  MAN1B1 is linked to MAN1A1/MAN1A2/MAN1C1 (relation type not given).
  MAN2A1/MAN2A2 is linked to MGAT2 (relation type not given).

[Other genes on the map]
  ST3GAL3 (142059252): N-acetyllactosaminide alpha-2,3-sialyltransferase (sialyltransferase 6) [K00781; EC 2.4.3.6]
  B4GALNT4 (142058143): beta-1,4-N-acetylgalactosaminyltransferase 4 [K09657; EC 2.4.1.244]
  CHST8 (142060982): carbohydrate 4-sulfotransferase 8 [K09672; EC 2.8.2.-]
  CHST9 (142053361): carbohydrate 4-sulfotransferase 9 [K09673; EC 2.8.2.-]
  MGAT4C (142062970): alpha-1,3-mannosylglycoprotein beta-1,4-N-acetylglucosaminyltransferase C [K13748; EC 2.4.1.201, 2.4.1.145]
  142067351: alpha-1,3-mannosylglycoprotein beta-1,4-N-acetylglucosaminyltransferase C [K13748; EC 2.4.1.201, 2.4.1.145]

[Modules complete in this genome]
  N-glycosylation by oligosaccharyltransferase (M00072)
